Organism: Thermothielavioides terrestris NRRL 8126. Proteins placed by automatic annotation (unreviewed entries).

Sub-pathway: (4-hydroxyphenyl)pyruvate from prephenate (NADP(+) route)
Step 1 of 1: prephenate dehydrogenase (NADP(+)) (EC 1.3.1.13). Genes: THITE_2119199 (G2RBG3)
  prephenate + NADP(+) = 3-(4-hydroxyphenyl)pyruvate + CO2 + NADPH [RHEA:21640]

Pathway: L-tyrosine biosynthesis (amino-acid biosynthesis) in Thermothielavioides terrestris NRRL 8126.
